Organism: Stutzerimonas nosocomialis. Proteins placed by automatic annotation (unreviewed entries).

Sub-pathway: D-glycero-alpha-D-manno-heptose 7-phosphate and D-glycero-beta-D-manno-heptose 7-phosphate from sedoheptulose 7-phosphate
Step 1 of 1: D-sedoheptulose-7-phosphate isomerase (EC 5.3.1.28). Genes: gmhA (DN820_00440, A0A5R9R5W1)
  2 D-sedoheptulose 7-phosphate = D-glycero-alpha-D-manno-heptose 7-phosphate + D-glycero-beta-D-manno-heptose 7-phosphate [RHEA:27489]

Pathway: D-glycero-D-manno-heptose 7-phosphate biosynthesis (carbohydrate biosynthesis) in Stutzerimonas nosocomialis.
